# beta-Lactam resistance - Desulfovibrio subterraneus
KEGG pathway dsb01501
Organism: Desulfovibrio subterraneus (Prokaryotes > Bacteria > Thermodesulfobacteriota > Desulfovibrio)
Projected from a reference pathway through KEGG orthologs, so not all of it need apply to this organism.
Class: Human Diseases > Drug resistance: antimicrobial

Interactions and regulation (reference wiring, genes placed by orthology):
* beta-Lactam antibiotics inhibits LN040_07180 [mrcA], mrdA, LN040_15855 [ftsI] and the complex of LN040_05070 [acrB] group (LN040_05070 [acrB], LN040_05995 [acrB], LN040_11185 [acrB], LN040_17090 [acrB]) + LN040_06000 [acrA] group (LN040_06000 [acrA], LN040_08895 [acrA], LN040_11190 [acrA], LN040_17095 [acrA]) + LN040_08890 [tolC].

Genes:
* LN040_01440: glycoside hydrolase family 3 protein [K01207; EC 3.2.1.52]
* LN040_06000: efflux RND transporter periplasmic adaptor subunit [K03585]
* LN040_08895: efflux RND transporter periplasmic adaptor subunit [K03585]
* LN040_11190: efflux RND transporter periplasmic adaptor subunit [K03585]
* LN040_17095: efflux RND transporter periplasmic adaptor subunit [K03585]
* LN040_05070: efflux RND transporter permease subunit [K18138]
* LN040_05995: multidrug efflux RND transporter permease subunit [K18138]
* LN040_11185: efflux RND transporter permease subunit [K18138]
* LN040_17090: efflux RND transporter permease subunit [K18138]
* LN040_08890: TolC family protein [K12340]
* LN040_07180: PBP1A family penicillin-binding protein [K05366; EC 2.4.99.28, 3.4.16.4]
* mrdA (LN040_06760): penicillin-binding protein 2 [K05515; EC 3.4.16.4]
* LN040_15855: PASTA domain-containing protein [K03587; EC 3.4.16.4]
